# External stimuli response > toxic compounds > arsenic

Organism: Glycine max
Source: MapMan bin assignment (PLAZA 5.0)

External stimuli response > toxic compounds > arsenic > arsenate reductase (ACR2) (1):
- LOC100305790 (uncharacterized LOC100305790)

External stimuli response > toxic compounds > arsenic > arsenate reductase (HAC) (7):
- Glyma.11G082300
- LOC100305809 (uncharacterized LOC100305809)
- LOC100305968 (rhodanese-like domain-containing protein)
- LOC100792251 (thiosulfate sulfurtransferase 18)
- LOC100794624 (protein HIGH ARSENIC CONTENT 1-like)
- LOC100803436 (senescence-associated protein DIN1-like)
- LOC100815122 (thiosulfate sulfurtransferase 18)

External stimuli response > toxic compounds > arsenic > glutathione-mediated detoxification (9):
- PCS1 (homo-phytochelatin synthase)
- LOC100782042 (glutathione gamma-glutamylcysteinyltransferase 3)
- GSTL2 (glutathione S-transferase L2)
- LOC100793025 (glutathione S-transferase L3)
- LOC100808418 (glutathione gamma-glutamylcysteinyltransferase 1)
- Glyma.19G177001
- GSTL1 (glutathione S-transferase)
- GSTL3 (glutathione S-transferase L3)
- LOC100775492 (glutathione S-transferase L3-like)

External stimuli response > toxic compounds > arsenic > vacuolar sequestration (3):
- LOC100811691 (ABC transporter C family member 12)
- LOC100801762 (ABC transporter C family member 2)
- LOC100795004 (ABC transporter C family member 2)

Identifier: 26.7.2
Parent bin: External stimuli response > toxic compounds
Child terms with annotated genes: External stimuli response > toxic compounds > arsenic > arsenate reductase (ACR2) (1); External stimuli response > toxic compounds > arsenic > arsenate reductase (HAC) (7); External stimuli response > toxic compounds > arsenic > glutathione-mediated detoxification (9); External stimuli response > toxic compounds > arsenic > vacuolar sequestration (3)
